A KEGG organism pathway
Organism: Amphiprion ocellaris (clown anemonefish) (Eukaryotes > Animals > Fishes > other Teleostei)
Derived from the reference map by orthology, which does not show that the pathway is active here.

Genes
* 111563715: coxsackievirus and adenovirus receptor [K06788]
* vsig8b (111574336): coxsackievirus and adenovirus receptor [K06788]
* cxadr (111575201): coxsackievirus and adenovirus receptor [K06788]

The pathway described above: Virion - Adenovirus - Amphiprion ocellaris (clown anemonefish)
KEGG pathway aoce03267
Class: Genetic Information Processing > Information processing in viruses
